Clusters of the STRING functional association network
Organism: Enterobacter ludwigii

Catalytic activity, acting on DNA, and Nucleotide excision repair: dnaE, GCA_900068845_00131, rapA, GCA_900068845_00245, GCA_900068845_00401, ssb, uvrA, recA, mutS, GCA_900068845_00638, GCA_900068845_00653, recQ, uvrD, rep, GCA_900068845_00813, GCA_900068845_00910, GCA_900068845_00914, recF, dnaN, dnaA, GCA_900068845_01046, ydbK, topA, xthA, topB, yoaA, nfo, yejH, hda, xseA, tadA, ung, rnhA, dnaQ, dinB, GCA_900068845_03338, GCA_900068845_03339, xseB, GCA_900068845_03418, ybaB, recR, GCA_900068845_03578, GCA_900068845_03579, uvrB, ybhK, GCA_900068845_03659, GCA_900068845_03918, mfd, GCA_900068845_04012, GCA_900068845_04013, GCA_900068845_04014, umuC-2, GCA_900068845_04040, GCA_900068845_04082, nth, GCA_900068845_04642, rpoZ, polA
Mixed, incl. Tautomerase enzyme, and Bacterial extracellular solute-binding proteins, family 5 Middle: GCA_900068845_04446, GCA_900068845_04447, GCA_900068845_04448, GCA_900068845_04449, GCA_900068845_04450
DNA replication, and Nucleotide excision repair: dnaE, GCA_900068845_00131, rapA, GCA_900068845_00245, GCA_900068845_00401, ssb, uvrA, recA, mutS, GCA_900068845_00653, recQ, uvrD, rep, GCA_900068845_00813, GCA_900068845_00910, recF, dnaN, dnaA, GCA_900068845_01046, ydbK, topA, topB, yoaA, yejH, hda, xseA, rnhA, dnaQ, dinB, GCA_900068845_03338, GCA_900068845_03339, xseB, GCA_900068845_03418, ybaB, recR, uvrB, ybhK, GCA_900068845_03659, GCA_900068845_03918, mfd, GCA_900068845_04012, GCA_900068845_04013, GCA_900068845_04014, umuC-2, GCA_900068845_04040, GCA_900068845_04082, GCA_900068845_04642, rpoZ, polA
Mixed, incl. Uracil oxygenase activity, and Oligopeptide/dipeptide transporter, C-terminal region: GCA_900068845_04483, GCA_900068845_04484, GCA_900068845_04485, GCA_900068845_04486, GCA_900068845_04487
Mixed, incl. Nucleotide excision repair, and Damaged DNA binding: GCA_900068845_00131, rapA, recA, mutS, GCA_900068845_00653, recQ, rep, GCA_900068845_00813, GCA_900068845_01046, ydbK, topA, topB, yoaA, yejH, dinB, GCA_900068845_03338, GCA_900068845_03339, ybhK, GCA_900068845_03659, GCA_900068845_03918, GCA_900068845_04012, GCA_900068845_04013, GCA_900068845_04014, umuC-2, GCA_900068845_04040, GCA_900068845_04642, rpoZ, polA
Mixed, incl. Acyl-CoA dehydrogenase, C-terminal domain, and Uracil oxygenase activity: GCA_900068845_01750, GCA_900068845_01751, GCA_900068845_01752, GCA_900068845_01753, GCA_900068845_01754, GCA_900068845_01755
Mixed, incl. D-cysteine desulfhydrase activity, and L-proline biosynthetic process: GCA_900068845_01361, GCA_900068845_01362, GCA_900068845_01363, GCA_900068845_01364, GCA_900068845_01365, GCA_900068845_01366
Mixed, incl. Damaged DNA binding, and Nucleotide excision repair: GCA_900068845_00131, rapA, recA, mutS, GCA_900068845_00653, recQ, GCA_900068845_01046, topB, yoaA, yejH, dinB, GCA_900068845_03338, GCA_900068845_03339, GCA_900068845_03659, GCA_900068845_03918, GCA_900068845_04012, GCA_900068845_04013, GCA_900068845_04014, umuC-2, GCA_900068845_04040, rpoZ, polA
Mixed, incl. DEAD-like helicases superfamily, and DNA damage sensor activity: GCA_900068845_00131, rapA, recA, mutS, GCA_900068845_00653, recQ, GCA_900068845_01046, topB, yoaA, yejH, dinB, GCA_900068845_03338, GCA_900068845_03339, GCA_900068845_03659, GCA_900068845_03918, rpoZ, polA
Mixed, incl. Aminopeptidase, and Toluene degradation: GCA_900068845_04388, GCA_900068845_04389, GCA_900068845_04391, GCA_900068845_04392, GCA_900068845_04393, GCA_900068845_04394, GCA_900068845_04395
Oligopeptide/dipeptide transporter, C-terminal region, and N-terminal TM domain of oligopeptide transport permease C: GCA_900068845_01359, GCA_900068845_02108, yejB, GCA_900068845_02110, GCA_900068845_02111
Mixed, incl. Helix-hairpin-helix class 2 (Pol1 family) motifs, and DNA repair complex: GCA_900068845_00131, recA, GCA_900068845_00653, recQ, topB, GCA_900068845_03338, GCA_900068845_03339, GCA_900068845_03659, GCA_900068845_03918, polA
Mixed, incl. Cellular response to virus, and Regulation of cellular response to stress: GCA_900068845_01496, ycjX, GCA_900068845_01498, GCA_900068845_01499, GCA_900068845_01500, pspA, GCA_900068845_01503, sapA, sapB, sapC, sapD, sapF, fabI, GCA_900068845_01510
Mixed, incl. Putrescine transmembrane transporter activity, and Solute-binding protein family 5: sapA, sapB, sapC, sapD, sapF
Cellular response to virus, and Regulation of cellular response to stress: GCA_900068845_01496, ycjX, GCA_900068845_01498, GCA_900068845_01499, GCA_900068845_01500, pspA
Helix-hairpin-helix class 2 (Pol1 family) motifs, and DNA repair complex: recA, GCA_900068845_00653, GCA_900068845_03338, GCA_900068845_03339, polA
Mixed, incl. MarR family, and Peptide N-acetyltransferase activity: GCA_900068845_02710, GCA_900068845_02711, GCA_900068845_02712, GCA_900068845_02713, GCA_900068845_02714
Mixed, incl. Peptidase dimerisation domain, and Glutathione hydrolase activity: GCA_900068845_00446, GCA_900068845_00448, GCA_900068845_00449, GCA_900068845_00450, ggt, GCA_900068845_00529, mscS, ywrD, GCA_900068845_00850, GCA_900068845_01224, GCA_900068845_01225, GCA_900068845_03190, GCA_900068845_03191, GCA_900068845_03192, GCA_900068845_03193, GCA_900068845_03661
Mixed, incl. Peptidase dimerisation domain, and Thiazole synthase activity: GCA_900068845_00446, GCA_900068845_00448, GCA_900068845_00449, GCA_900068845_00450, GCA_900068845_01224, GCA_900068845_01225, GCA_900068845_03190, GCA_900068845_03191, GCA_900068845_03192, GCA_900068845_03193, GCA_900068845_03661
Mixed, incl. Thiazole synthase activity, and Dicarboxylic acid transmembrane transporter activity: GCA_900068845_00446, GCA_900068845_00448, GCA_900068845_00449, GCA_900068845_00450, GCA_900068845_03661
Glutathione hydrolase activity, and LSM domain superfamily: ggt, GCA_900068845_00529, mscS, ywrD, GCA_900068845_00850
Mixed, incl. Arginine and proline metabolism, and Transaminase activity: GCA_900068845_00217, GCA_900068845_00218, GCA_900068845_01446, GCA_900068845_01447, GCA_900068845_01954, GCA_900068845_01955, GCA_900068845_01956, GCA_900068845_01957, GCA_900068845_01958, GCA_900068845_01959, GCA_900068845_01960, GCA_900068845_01961, GCA_900068845_01962, GCA_900068845_01963, GCA_900068845_01964, GCA_900068845_01965, GCA_900068845_01966, GCA_900068845_01967, GCA_900068845_01968, GCA_900068845_01969, yeeF, GCA_900068845_01999, GCA_900068845_02000, GCA_900068845_02001, GCA_900068845_02002, GCA_900068845_02003, GCA_900068845_02198, GCA_900068845_02199, GCA_900068845_02743, GCA_900068845_02745, GCA_900068845_02746, GCA_900068845_02747, GCA_900068845_02748, GCA_900068845_02749, GCA_900068845_02750, betA, betB, GCA_900068845_02863, betT, dat, ddc, GCA_900068845_02983, GCA_900068845_02984, GCA_900068845_03001, GCA_900068845_03002, GCA_900068845_03006, GCA_900068845_03982, GCA_900068845_03983, GCA_900068845_03984, GCA_900068845_04076, GCA_900068845_04077, GCA_900068845_04078, GCA_900068845_04079, GCA_900068845_04080, GCA_900068845_04216, GCA_900068845_04538, GCA_900068845_04539
Mixed, incl. Arginine and proline metabolism, and Transaminase activity: GCA_900068845_00217, GCA_900068845_00218, GCA_900068845_01446, GCA_900068845_01447, GCA_900068845_01954, GCA_900068845_01955, GCA_900068845_01956, GCA_900068845_01957, GCA_900068845_01958, GCA_900068845_01959, GCA_900068845_01960, GCA_900068845_01961, GCA_900068845_01962, GCA_900068845_01963, GCA_900068845_01964, GCA_900068845_01965, GCA_900068845_01966, GCA_900068845_01967, GCA_900068845_01968, GCA_900068845_01969, yeeF, GCA_900068845_01999, GCA_900068845_02000, GCA_900068845_02001, GCA_900068845_02002, GCA_900068845_02003, GCA_900068845_02198, GCA_900068845_02199, betA, betB, GCA_900068845_02863, betT, dat, ddc, GCA_900068845_02983, GCA_900068845_02984, GCA_900068845_03001, GCA_900068845_03002, GCA_900068845_03006, GCA_900068845_03982, GCA_900068845_03983, GCA_900068845_03984, GCA_900068845_04076, GCA_900068845_04077, GCA_900068845_04078, GCA_900068845_04079, GCA_900068845_04080, GCA_900068845_04216, GCA_900068845_04538, GCA_900068845_04539
Mixed, incl. Transaminase activity, and Arginine and proline metabolism: GCA_900068845_00217, GCA_900068845_00218, GCA_900068845_01446, GCA_900068845_01447, GCA_900068845_01954, GCA_900068845_01955, GCA_900068845_01956, GCA_900068845_01957, GCA_900068845_01958, GCA_900068845_01959, GCA_900068845_01960, GCA_900068845_01961, GCA_900068845_01962, GCA_900068845_01963, GCA_900068845_01964, GCA_900068845_01965, GCA_900068845_01966, GCA_900068845_01967, GCA_900068845_01968, GCA_900068845_01969, yeeF, GCA_900068845_01999, GCA_900068845_02000, GCA_900068845_02001, GCA_900068845_02002, GCA_900068845_02003, GCA_900068845_02198, GCA_900068845_02199, dat, ddc, GCA_900068845_02983, GCA_900068845_02984, GCA_900068845_03001, GCA_900068845_03002, GCA_900068845_03006, GCA_900068845_04216, GCA_900068845_04538, GCA_900068845_04539
Mixed, incl. Arginine and proline metabolism, and Peptidase dimerisation domain: GCA_900068845_01446, GCA_900068845_01447, GCA_900068845_01954, GCA_900068845_01955, GCA_900068845_01956, GCA_900068845_01957, GCA_900068845_01958, GCA_900068845_01960, GCA_900068845_01961, GCA_900068845_01962, GCA_900068845_01963, GCA_900068845_01964, GCA_900068845_01965, GCA_900068845_01966, GCA_900068845_01967, GCA_900068845_01968, GCA_900068845_01969, GCA_900068845_03001, GCA_900068845_03002, GCA_900068845_03006
Mixed, incl. Acetyltransferase (GNAT) domain, and Hydantoinase/oxoprolinase: GCA_900068845_01954, GCA_900068845_01955, GCA_900068845_01956, GCA_900068845_01957, GCA_900068845_01958, GCA_900068845_01960, GCA_900068845_01961, GCA_900068845_01962, GCA_900068845_01963, GCA_900068845_01964, GCA_900068845_01965, GCA_900068845_01966, GCA_900068845_01967, GCA_900068845_01968, GCA_900068845_01969
Mixed, incl. Putrescine catabolic process, and Chlorocyclohexane and chlorobenzene degradation: GCA_900068845_01963, GCA_900068845_01964, GCA_900068845_01965, GCA_900068845_01966, GCA_900068845_01967, GCA_900068845_01968, GCA_900068845_01969
Mixed, incl. Hydantoinase/oxoprolinase, and Hydantoinase B/oxoprolinase: GCA_900068845_01954, GCA_900068845_01955, GCA_900068845_01956, GCA_900068845_01957, GCA_900068845_01958
Mixed, incl. 4-aminobutyrate transaminase activity, and Putrescine catabolic process: GCA_900068845_00217, GCA_900068845_00218, GCA_900068845_01959, yeeF, GCA_900068845_01999, GCA_900068845_02000, GCA_900068845_02001, GCA_900068845_02002, GCA_900068845_02003, GCA_900068845_02198, GCA_900068845_02199, dat, ddc, GCA_900068845_02983, GCA_900068845_02984, GCA_900068845_04216, GCA_900068845_04538, GCA_900068845_04539
4-aminobutyrate transaminase activity, and Aminotransferase class I and II: GCA_900068845_00217, GCA_900068845_00218, GCA_900068845_01959, GCA_900068845_02198, GCA_900068845_02199, dat, ddc, GCA_900068845_02983, GCA_900068845_02984, GCA_900068845_04538, GCA_900068845_04539
4-aminobutyrate transaminase activity, and Beta-eliminating lyase: GCA_900068845_01959, dat, ddc, GCA_900068845_04538, GCA_900068845_04539
Putrescine catabolic process, and Ammonia ligase activity: GCA_900068845_02000, GCA_900068845_02001, GCA_900068845_02002, GCA_900068845_02003, GCA_900068845_04216
Arginine catabolic process to succinate, and Amino-acid betaine metabolic process: betA, betB, GCA_900068845_02863, betT, GCA_900068845_03982, GCA_900068845_03983, GCA_900068845_03984, GCA_900068845_04076, GCA_900068845_04077, GCA_900068845_04078, GCA_900068845_04079, GCA_900068845_04080
Arginine catabolic process to succinate: GCA_900068845_04076, GCA_900068845_04077, GCA_900068845_04078, GCA_900068845_04079, GCA_900068845_04080
Mixed, incl. Hydantoinase/oxoprolinase, and Hydantoinase B/oxoprolinase: GCA_900068845_02746, GCA_900068845_02747, GCA_900068845_02748, GCA_900068845_02749, GCA_900068845_02750
Mixed, incl. Methionine transmembrane transporter activity, and NlpA lipoprotein: metN1, metI, metQ, GCA_900068845_00005, yaeB, GCA_900068845_00219, GCA_900068845_00220, GCA_900068845_00221, GCA_900068845_00222, ychJ, GCA_900068845_00729, GCA_900068845_01978, GCA_900068845_01979, GCA_900068845_01980, GCA_900068845_01981, GCA_900068845_01982, GCA_900068845_01983, GCA_900068845_01984, GCA_900068845_01985, GCA_900068845_02801, GCA_900068845_02802, GCA_900068845_02803, GCA_900068845_02804, GCA_900068845_02805, GCA_900068845_02806, GCA_900068845_02888, GCA_900068845_03089, GCA_900068845_03090, GCA_900068845_03091, GCA_900068845_03092, GCA_900068845_03093, GCA_900068845_03094, GCA_900068845_03095, GCA_900068845_03708, GCA_900068845_03709, GCA_900068845_03710, nfsA, rimK, GCA_900068845_03713, GCA_900068845_04461, GCA_900068845_04462, GCA_900068845_04463, GCA_900068845_04464, GCA_900068845_04465, GCA_900068845_04466, GCA_900068845_04467
Mixed, incl. Methionine transmembrane transporter activity, and NlpA lipoprotein: metN1, metI, metQ, GCA_900068845_00005, yaeB, GCA_900068845_00219, GCA_900068845_00220, GCA_900068845_00221, GCA_900068845_00222, ychJ, GCA_900068845_01978, GCA_900068845_01979, GCA_900068845_01980, GCA_900068845_01981, GCA_900068845_01982, GCA_900068845_01983, GCA_900068845_01984, GCA_900068845_01985, GCA_900068845_02801, GCA_900068845_02802, GCA_900068845_02803, GCA_900068845_02804, GCA_900068845_02805, GCA_900068845_02806, GCA_900068845_02888, GCA_900068845_03089, GCA_900068845_03090, GCA_900068845_03091, GCA_900068845_03092, GCA_900068845_03093, GCA_900068845_03094, GCA_900068845_03095, GCA_900068845_04461, GCA_900068845_04462, GCA_900068845_04463, GCA_900068845_04464, GCA_900068845_04465, GCA_900068845_04466, GCA_900068845_04467
Mixed, incl. Methionine transmembrane transporter activity, and NlpA lipoprotein: metN1, metI, metQ, GCA_900068845_00005, yaeB, GCA_900068845_00219, GCA_900068845_00220, GCA_900068845_00221, GCA_900068845_00222, ychJ, GCA_900068845_01978, GCA_900068845_01979, GCA_900068845_01980, GCA_900068845_01981, GCA_900068845_01982, GCA_900068845_01983, GCA_900068845_01984, GCA_900068845_01985, GCA_900068845_02801, GCA_900068845_02802, GCA_900068845_02803, GCA_900068845_02804, GCA_900068845_02805, GCA_900068845_02806, GCA_900068845_02888, GCA_900068845_04461, GCA_900068845_04462, GCA_900068845_04463, GCA_900068845_04464, GCA_900068845_04465, GCA_900068845_04466, GCA_900068845_04467
Mixed, incl. Methionine transmembrane transporter activity, and NlpA lipoprotein: metN1, metI, metQ, GCA_900068845_01978, GCA_900068845_01979, GCA_900068845_01980, GCA_900068845_01981, GCA_900068845_01982, GCA_900068845_01983, GCA_900068845_01984, GCA_900068845_01985, GCA_900068845_02801, GCA_900068845_02802, GCA_900068845_02803, GCA_900068845_02804, GCA_900068845_02805, GCA_900068845_02806, GCA_900068845_02888, GCA_900068845_04461, GCA_900068845_04462, GCA_900068845_04463, GCA_900068845_04464, GCA_900068845_04465, GCA_900068845_04466, GCA_900068845_04467
Methionine transmembrane transporter activity, and NlpA lipoprotein: metN1, metI, metQ, GCA_900068845_01980, GCA_900068845_01981, GCA_900068845_01982, GCA_900068845_02801, GCA_900068845_02802, GCA_900068845_02803, GCA_900068845_02804, GCA_900068845_02805, GCA_900068845_02806, GCA_900068845_02888, GCA_900068845_04461, GCA_900068845_04462, GCA_900068845_04463, GCA_900068845_04464, GCA_900068845_04465, GCA_900068845_04466, GCA_900068845_04467
